DIS3: predicted functional interactions
Reactome functional interaction network. Organism: Homo sapiens.

- DIS3 has a predicted functional interaction (classifier score) with DIS3L (0.93), WDR43 (0.95).